Urea cycle in Aspergillus candidus

Class: Nitrogen metabolism. Proteins placed by automatic annotation (unreviewed entries).

Sub-pathway: L-ornithine and urea from L-arginine
Step 1 of 1: arginase (EC 3.5.3.1). Genes: BDW47DRAFT_81840 (A0A2I2FJD5)
  L-arginine + H2O = urea + L-ornithine [RHEA:20569]
